# 1,6-Anhydro-N-acetylmuramic Acid Recycling (SMP0478830, PW500661)

Organism: Oxalobacter formigenes OXCC13
Category: Metabolite Pathway / Metabolic
Propagated by homology from SMP0002076

## Summary
Most bacteria, including Escherichia coli, are composed of murein which protects and stabilizes the cell wall. Over half of the murein is broken down by Escherichia coli and recycled for the next generation. The main muropeptide is GlcNAc-anhydro-N-acetylmuramic acid (anhMurNAc)-l-Ala-γ-d-Glu-meso-Dap-d-Ala which enters the cytoplasm by AmpG protein. The peptide is then released from the muropeptide. 1,6-Anhydro-N-acetylmuramic acid (anhMurNAc) is recycled by its conversion to N-acetylglucosamine-phosphate (GlcNAc-P). The sugar is phosphorylated by anhydro-N-acetylmuramic acid kinase (AnmK) to produce MurNAc-P. Etherase cleaves MurNAc-P to produce N-acetyl-D-glucosamine 6-phosphate. The product can undergo further degradation or be recycled into peptidoglycan monomers. The pathway's final product is a peptidoglycan biosynthesis precursor, UDP-N-acetyl-α-D-muramate. The enzyme muropeptide ligase (mpl), attaches the recovered Ala-Glu-DAP tripeptide to the precursor UDP-N-acetyl-α-D-muramate to return to the peptide to the peptidoglycan biosynthetic pathway to synthesize the cell wall.

## Reactions among these elements
1. 1,6-anhydro-N-acetyl-β-muramate + Adenosine triphosphate + Water => N-Acetylmuramate 6-phosphate + Adenosine diphosphate + Hydrogen Ion; enzyme: Anhydro-N-acetylmuramic acid kinase
2. D-glucosamine 6-phosphate <=> Glucosamine-1P; enzyme: phosphoglucosamine mutase

## Proteins
Bifunctional protein glmU; Beta-hexosaminidase; 1,6-anhydro-N-acetylmuramyl-L-alanine amidase AmpD; Anhydro-N-acetylmuramic acid kinase; Glutamine--fructose-6-phosphate aminotransferase [isomerizing]; Uncharacterized protein; Phosphoglucosamine mutase; Protein AmpG

## Genes in the diagram
glmU, nagZ, ampD, anmK, glmS, OFBG_00914, glmM

## Compounds and other labels in the diagram
1,6-anhydro-N-acetyl-β-muramate; Acetic acid; Acetyl-CoA; Adenosine diphosphate; Adenosine triphosphate; Coenzyme A; D-glucosamine 6-phosphate; D-Lactic acid; diphosphate; GlcNAc-1,6-anhMurNAc-L-Ala-?-D-Glu-DAP-D-Ala; Glucosamine-1P; Hydrogen Ion; L-Ala-γ-D-Glu-DAP-D-Ala; Lipopolysaccharide; N-Acetyl-D-glucosamine; N-Acetyl-D-Glucosamine 6-Phosphate; N-Acetyl-glucosamine 1-phosphate; N-acetyl-β-D-glucosamine(anhydrous)-N-acetylmuramate; N-Acetylmuramate 6-phosphate; Uridine diphosphate-N-acetylglucosamine; Uridine triphosphate; Water